Carbohydrate metabolism > nucleotide sugar biosynthesis > GDP-D-mannose biosynthesis
Daucus carota, MapMan bin assignment (PLAZA 5.0)

Identifier: 3.13.1
Parent bin: Carbohydrate metabolism > nucleotide sugar biosynthesis
Child terms with annotated genes: Carbohydrate metabolism > nucleotide sugar biosynthesis > GDP-D-mannose biosynthesis > GDP-D-mannose pyrophosphorylase (VTC1) (3); Carbohydrate metabolism > nucleotide sugar biosynthesis > GDP-D-mannose biosynthesis > GDP-D-mannose pyrophosphorylase activator (KONJAC) (1); Carbohydrate metabolism > nucleotide sugar biosynthesis > GDP-D-mannose biosynthesis > GDP-D-mannose pyrophosphohydrolase (NUDT9) (1)

Carbohydrate metabolism > nucleotide sugar biosynthesis > GDP-D-mannose biosynthesis > GDP-D-mannose pyrophosphorylase (VTC1) (3):
- DCAR_011740
- DCAR_024879
- DCAR_027592

Carbohydrate metabolism > nucleotide sugar biosynthesis > GDP-D-mannose biosynthesis > GDP-D-mannose pyrophosphorylase activator (KONJAC) (1):
- DCAR_013965

Carbohydrate metabolism > nucleotide sugar biosynthesis > GDP-D-mannose biosynthesis > GDP-D-mannose pyrophosphohydrolase (NUDT9) (1):
- DCAR_006014
